# Butanoate metabolism - Psychrosphaera ytuae
KEGG pathway psym00650
Organism: Psychrosphaera ytuae (Prokaryotes > Bacteria > other Gammaproteobacteria > Psychrosphaera)
The steps and any description are KEGG's general ones. This genome's genes are matched to them by orthology.
Class: Metabolism > Carbohydrate metabolism

Ketone body biosynthesis, acetyl-CoA => acetoacetate/3-hydroxybutyrate/acetone (module M00088, partly present)
Step 1: Acetyl-CoA <=> Acetoacetyl-CoA. 2 Acetyl-CoA <=> CoA + Acetoacetyl-CoA (R00238, EC 2.3.1.9). Catalysed by acetyl-CoA C-acetyltransferase: J1N51_14705.
Step 2: Acetoacetyl-CoA + Acetyl-CoA => (S)-3-Hydroxy-3-methylglutaryl-CoA. Reaction R01978. No gene is listed for this step.
Step 3: (S)-3-Hydroxy-3-methylglutaryl-CoA => Acetoacetate + Acetyl-CoA. (S)-3-Hydroxy-3-methylglutaryl-CoA <=> Acetyl-CoA + Acetoacetate (R01360, EC 4.1.3.4). Catalysed by hydroxymethylglutaryl-CoA lyase: J1N51_14675.
Step 4: Acetoacetate <=> (R)-3-Hydroxybutanoate. (R)-3-Hydroxybutanoate + NAD+ <=> Acetoacetate + NADH + H+ (R01361, EC 1.1.1.30). Catalysed by 3-hydroxybutyrate dehydrogenase: J1N51_03045.
Step 5: From the product of step 3: Acetoacetate => Acetone. Reaction R01366. No gene is listed for this step.

Further reactions
  Succinate semialdehyde => Succinate. Succinate semialdehyde + NAD+ + H2O <=> Succinate + NADH + H+ (R00713, EC 1.2.1.16). Catalysed by succinate-semialdehyde dehydrogenase / glutarate-semialdehyde dehydrogenase: J1N51_05260.
  Succinate semialdehyde => Succinate. Succinate semialdehyde + NADP+ + H2O <=> Succinate + NADPH + H+ (R00714, EC 1.2.1.16, 1.2.1.79). Catalysed by succinate-semialdehyde dehydrogenase / glutarate-semialdehyde dehydrogenase: J1N51_05260.
  Acetoacetate <=> Acetoacetyl-CoA. Succinyl-CoA + Acetoacetate <=> Succinate + Acetoacetyl-CoA (R00410, EC 2.8.3.5). Catalysed by 3-oxoacid CoA-transferase subunit A: J1N51_03040; 3-oxoacid CoA-transferase subunit B: J1N51_03035.
  Succinate <=> Fumarate. Quinone + Succinate <=> Hydroquinone + Fumarate (R02164, EC 1.3.5.1). Catalysed by succinate dehydrogenase flavoprotein subunit: sdhA (J1N51_00900); succinate dehydrogenase iron-sulfur subunit: J1N51_00905; succinate dehydrogenase cytochrome b subunit: sdhC (J1N51_00890); succinate dehydrogenase membrane anchor subunit: sdhD (J1N51_00895).
  Pyruvate => (S)-2-Acetolactate. (S)-2-Acetolactate + CO2 <=> 2 Pyruvate (R00226, EC 2.2.1.6). Catalysed by acetolactate synthase I/II/III large subunit: J1N51_06400; acetolactate synthase I/III small subunit: ilvN (J1N51_06395).
  Crotonoyl-CoA => Butanoyl-CoA. Butanoyl-CoA + NAD+ <=> Crotonoyl-CoA + NADH + H+ (R01171, EC 1.3.1.44). Catalysed by enoyl-[acyl-carrier protein] reductase / trans-2-enoyl-CoA reductase (NAD+): J1N51_12205.
  Crotonoyl-CoA <=> (S)-3-Hydroxybutanoyl-CoA. (S)-3-Hydroxybutanoyl-CoA <=> Crotonoyl-CoA + H2O (R03026, EC 4.2.1.17). Catalysed by 3-hydroxyacyl-CoA dehydrogenase / enoyl-CoA hydratase / 3-hydroxybutyryl-CoA epimerase: fadJ (J1N51_13425); 3-hydroxyacyl-CoA dehydrogenase / enoyl-CoA hydratase / 3-hydroxybutyryl-CoA epimerase / enoyl-CoA isomerase: fadB (J1N51_09310).
  (S)-3-Hydroxybutanoyl-CoA <=> Acetoacetyl-CoA. (S)-3-Hydroxybutanoyl-CoA + NAD+ <=> Acetoacetyl-CoA + NADH + H+ (R01975, EC 1.1.1.35). Catalysed by 3-hydroxyacyl-CoA dehydrogenase / enoyl-CoA hydratase / 3-hydroxybutyryl-CoA epimerase: fadJ; 3-hydroxyacyl-CoA dehydrogenase / enoyl-CoA hydratase / 3-hydroxybutyryl-CoA epimerase / enoyl-CoA isomerase: fadB.
  (S)-3-Hydroxybutanoyl-CoA <=> (R)-3-Hydroxybutanoyl-CoA (R03276, EC 5.1.2.3). Catalysed by 3-hydroxyacyl-CoA dehydrogenase / enoyl-CoA hydratase / 3-hydroxybutyryl-CoA epimerase: fadJ; 3-hydroxyacyl-CoA dehydrogenase / enoyl-CoA hydratase / 3-hydroxybutyryl-CoA epimerase / enoyl-CoA isomerase: fadB.
  Glutaconyl-1-CoA => Crotonoyl-CoA. Glutaconyl-1-CoA <=> Crotonoyl-CoA + CO2 (R03028, EC 1.3.8.6, 7.2.4.5). Catalysed by carboxybiotin decarboxylase: J1N51_07125.
